A KEGG organism pathway
Organism: Metallosphaera javensis (Prokaryotes > Archaea > Thermoproteota > Metallosphaera)
Projected from a reference pathway through KEGG orthologs, so not all of it need apply to this organism.

Reaction sequence 1
Step 1: IMP => N6-(1,2-Dicarboxyethyl)-AMP. GTP + IMP + L-Aspartate <=> GDP + Orthophosphate + N6-(1,2-Dicarboxyethyl)-AMP (R01135, EC 6.3.4.4). Catalysed by adenylosuccinate synthase: MjAS7_0602.
Step 2: N6-(1,2-Dicarboxyethyl)-AMP => AMP. N6-(1,2-Dicarboxyethyl)-AMP <=> Fumarate + AMP (R01083, EC 4.3.2.2). Catalysed by adenylosuccinate lyase: MjAS7_0605.
Step 3: AMP <=> ADP. ATP + AMP <=> 2 ADP (R00127, EC 2.7.4.3). Catalysed by adenylate kinase: MjAS7_0705; adenylate kinase: MjAS7_0487.
Step 4: ADP <=> ATP. ATP + NDP <=> ADP + Nucleoside triphosphate (R00331, EC 2.7.4.6). Catalysed by nucleoside-diphosphate kinase: MjAS7_0616.

Reaction sequence 2
Step 1: ADP => dADP. dADP + Thioredoxin disulfide + H2O <=> Thioredoxin + ADP (R02017, EC 1.17.4.1). Catalysed by ribonucleoside-diphosphate reductase alpha chain: MjAS7_2843; ribonucleoside-diphosphate reductase beta chain: MjAS7_2386.
Step 2: dADP <=> dATP. ATP + dADP <=> ADP + dATP (R01137, EC 2.7.4.6). Catalysed by nucleoside-diphosphate kinase: MjAS7_0616.
Step 3: New starting compound: GDP => dGDP. dGDP + Thioredoxin disulfide + H2O <=> GDP + Thioredoxin (R02019, EC 1.17.4.1). Catalysed by ribonucleoside-diphosphate reductase alpha chain: MjAS7_2843; ribonucleoside-diphosphate reductase beta chain: MjAS7_2386.
Step 4: dGDP <=> dGTP. ATP + dGDP <=> ADP + dGTP (R01857, EC 2.7.4.6). Catalysed by nucleoside-diphosphate kinase: MjAS7_0616.
Step 5: New starting compound: CDP => dCDP. dCDP + Thioredoxin disulfide + H2O <=> Thioredoxin + CDP (R02024, EC 1.17.4.1). Catalysed by ribonucleoside-diphosphate reductase alpha chain: MjAS7_2843; ribonucleoside-diphosphate reductase beta chain: MjAS7_2386.
Step 6: dCDP => dCTP. ATP + dCDP <=> ADP + dCTP (R02326, EC 2.7.4.6). Catalysed by nucleoside-diphosphate kinase: MjAS7_0616.
Step 7: New starting compound: UDP => dUDP. dUDP + Thioredoxin disulfide + H2O <=> Thioredoxin + UDP (R02018, EC 1.17.4.1). Catalysed by ribonucleoside-diphosphate reductase alpha chain: MjAS7_2843; ribonucleoside-diphosphate reductase beta chain: MjAS7_2386.
Step 8: dUDP => dUTP. ATP + dUDP <=> ADP + dUTP (R02331, EC 2.7.4.6). Catalysed by nucleoside-diphosphate kinase: MjAS7_0616.

Reaction sequence 3 (genes listed for only part of it)
Step 1: 5-Phospho-alpha-D-ribose 1-diphosphate + L-Glutamine => 5-Phosphoribosylamine. 5-Phosphoribosylamine + Diphosphate + L-Glutamate <=> L-Glutamine + 5-Phospho-alpha-D-ribose 1-diphosphate + H2O (R01072, EC 2.4.2.14). Catalysed by amidophosphoribosyltransferase: MjAS7_0281, MjAS7_0282.
Step 2: 5-Phosphoribosylamine => 5'-Phosphoribosylglycinamide. ATP + 5-Phosphoribosylamine + Glycine <=> ADP + Orthophosphate + 5'-Phosphoribosylglycinamide (R04144, EC 6.3.4.13). Catalysed by phosphoribosylamine---glycine ligase: MjAS7_0283.
Step 3: 5'-Phosphoribosylglycinamide => 5'-Phosphoribosyl-N-formylglycinamide. Formate + ATP + 5'-Phosphoribosylglycinamide <=> ADP + Orthophosphate + 5'-Phosphoribosyl-N-formylglycinamide (R06974, EC 6.3.1.21). Catalysed by phosphoribosylglycinamide formyltransferase 2: MjAS7_1287.
Step 4: 5'-Phosphoribosyl-N-formylglycinamide => 2-(Formamido)-N1-(5'-phosphoribosyl)acetamidine. ATP + 5'-Phosphoribosyl-N-formylglycinamide + L-Glutamine + H2O <=> ADP + Orthophosphate + 2-(Formamido)-N1-(5'-phosphoribosyl)acetamidine + L-Glutamate (R04463, EC 6.3.5.3). Catalysed by phosphoribosylformylglycinamidine synthase subunit PurS: MjAS7_0278; phosphoribosylformylglycinamidine synthase subunit PurQ / glutaminase: MjAS7_0279; phosphoribosylformylglycinamidine synthase subunit PurL: MjAS7_0280.
Step 5: 2-(Formamido)-N1-(5'-phosphoribosyl)acetamidine => Aminoimidazole ribotide. ATP + 2-(Formamido)-N1-(5'-phosphoribosyl)acetamidine <=> ADP + Orthophosphate + Aminoimidazole ribotide (R04208, EC 6.3.3.1). Catalysed by phosphoribosylformylglycinamidine cyclo-ligase: MjAS7_0284.
Step 6: Aminoimidazole ribotide => 5-Carboxyamino-1-(5-phospho-D-ribosyl)imidazole. ATP + Aminoimidazole ribotide + HCO3- <=> ADP + Orthophosphate + 5-Carboxyamino-1-(5-phospho-D-ribosyl)imidazole (R07404, EC 6.3.4.18). Catalysed by 5-(carboxyamino)imidazole ribonucleotide synthase: MjAS7_2542.
Step 7: 5-Carboxyamino-1-(5-phospho-D-ribosyl)imidazole <=> 1-(5-Phospho-D-ribosyl)-5-amino-4-imidazolecarboxylate (R07405, EC 5.4.99.18). Catalysed by 5-(carboxyamino)imidazole ribonucleotide mutase: MjAS7_2541.
Step 8: 1-(5-Phospho-D-ribosyl)-5-amino-4-imidazolecarboxylate <=> 1-(5'-Phosphoribosyl)-5-amino-4-(N-succinocarboxamide)-imidazole. ATP + 1-(5-Phospho-D-ribosyl)-5-amino-4-imidazolecarboxylate + L-Aspartate <=> ADP + Orthophosphate + 1-(5'-Phosphoribosyl)-5-amino-4-(N-succinocarboxamide)-imidazole (R04591, EC 6.3.2.6). Catalysed by phosphoribosylaminoimidazole-succinocarboxamide synthase: MjAS7_0277.
Step 9: 1-(5'-Phosphoribosyl)-5-amino-4-(N-succinocarboxamide)-imidazole <=> 1-(5'-Phosphoribosyl)-5-amino-4-imidazolecarboxamide. 1-(5'-Phosphoribosyl)-5-amino-4-(N-succinocarboxamide)-imidazole <=> Fumarate + 1-(5'-Phosphoribosyl)-5-amino-4-imidazolecarboxamide (R04559, EC 4.3.2.2). Catalysed by adenylosuccinate lyase: MjAS7_0605.
Step 10: 1-(5'-Phosphoribosyl)-5-amino-4-imidazolecarboxamide => 1-(5'-Phosphoribosyl)-5-formamido-4-imidazolecarboxamide. Formate + ATP + 1-(5'-Phosphoribosyl)-5-amino-4-imidazolecarboxamide <=> ADP + Orthophosphate + 1-(5'-Phosphoribosyl)-5-formamido-4-imidazolecarboxamide (R06975, EC 6.3.4.23). Catalysed by 5-formaminoimidazole-4-carboxamide-1-(beta)-D-ribofuranosyl 5'-monophosphate synthetase: MjAS7_0603, MjAS7_0604.
Step 11: 1-(5'-Phosphoribosyl)-5-formamido-4-imidazolecarboxamide <=> IMP. Reaction R01127. No gene is listed for this step.

Reaction sequence 4 (genes listed for only part of it)
Step 1: IMP => Xanthosine 5'-phosphate. Reaction R01130. No gene is listed for this step.
Step 2: Xanthosine 5'-phosphate => GMP. ATP + Xanthosine 5'-phosphate + Ammonia <=> AMP + Diphosphate + GMP (R01230, EC 6.3.5.2). Catalysed by GMP synthase (glutamine-hydrolysing): MjAS7_0786, MjAS7_2427. Alternatively: ATP + Xanthosine 5'-phosphate + L-Glutamine + H2O <=> AMP + Diphosphate + GMP + L-Glutamate (R01231, EC 6.3.5.2). Catalysed by GMP synthase (glutamine-hydrolysing): MjAS7_0786, MjAS7_2427.
Step 3: GMP <=> GDP. Reaction R00332. No gene is listed for this step.
Step 4: GDP <=> GTP. ATP + GDP <=> ADP + GTP (R00330, EC 2.7.4.6). Catalysed by nucleoside-diphosphate kinase: MjAS7_0616.

Further reactions
- D-Ribose 5-phosphate => 5-Phospho-alpha-D-ribose 1-diphosphate. ATP + D-Ribose 5-phosphate <=> AMP + 5-Phospho-alpha-D-ribose 1-diphosphate (R01049, EC 2.7.6.1). Catalysed by ribose-phosphate pyrophosphokinase: MjAS7_2942.
- dAMP <=> dADP. ATP + dAMP <=> ADP + dADP (R01547, EC 2.7.4.3). Catalysed by adenylate kinase: MjAS7_0705; adenylate kinase: MjAS7_0487.
- Urea => HCO3- + Ammonia. Urea + 2 H2O <=> HCO3- + 2 Ammonia (R13420, EC 3.5.1.5). Catalysed by urease subunit alpha: MjAS7_1708; urease subunit gamma/beta: MjAS7_1709.
- ADP => P1,P4-Bis(5'-adenosyl)tetraphosphate. ADP + ATP <=> Orthophosphate + P1,P4-Bis(5'-adenosyl)tetraphosphate (R00126, EC 2.7.7.53). Catalysed by ATP adenylyltransferase: MjAS7_0597.
- ATP => ADP. ATP + H2O <=> ADP + Orthophosphate (R00086, EC 3.6.1.15). Catalysed by nucleoside-triphosphatase: MjAS7_1488.
- ATP => 3',5'-Cyclic AMP. ATP <=> 3',5'-Cyclic AMP + Diphosphate (R00089, EC 4.6.1.1). Catalysed by adenylate cyclase, class 2: MjAS7_0593.
- dGTP => dGMP. dGTP + H2O <=> dGMP + Diphosphate (R01855, EC 3.6.1.-). Catalysed by XTP/dITP diphosphohydrolase: MjAS7_0518.
- N6-Succino-2-amino-2'-deoxyadenylate => dZMP. N6-Succino-2-amino-2'-deoxyadenylate <=> dZMP + Fumarate (R12851, EC 4.3.2.2). Catalysed by adenylosuccinate lyase: MjAS7_0605.
- dZDP => dZTP. dZDP + ATP <=> dZTP + ADP (R12853, EC 2.7.4.6). Catalysed by nucleoside-diphosphate kinase: MjAS7_0616.
- Guanosine 3'-diphosphate 5'-triphosphate <=> Guanosine 3',5'-bis(diphosphate). Guanosine 3'-diphosphate 5'-triphosphate + H2O <=> Guanosine 3',5'-bis(diphosphate) + Orthophosphate (R03409, EC 3.6.1.11, 3.6.1.40). Catalysed by exopolyphosphatase / guanosine-5'-triphosphate,3'-diphosphate pyrophosphatase: MjAS7_1836.
- GTP => 3',5'-Cyclic GMP. GTP <=> 3',5'-Cyclic GMP + Diphosphate (R00434, EC 4.6.1.1). Catalysed by adenylate cyclase, class 2: MjAS7_0593.
- ITP => IDP. ITP + H2O <=> IDP + Orthophosphate (R00719, EC 3.6.1.73). Catalysed by inosine/xanthosine triphosphatase: MjAS7_1550.
- IDP <=> ITP. ATP + IDP <=> ADP + ITP (R00722, EC 2.7.4.6). Catalysed by nucleoside-diphosphate kinase: MjAS7_0616.
- ITP => IMP. ITP + H2O <=> IMP + Diphosphate (R00720, EC 3.6.1.66). Catalysed by XTP/dITP diphosphohydrolase: MjAS7_0518.
- ADP-ribose => D-Ribose 5-phosphate. ADP-ribose + H2O <=> AMP + D-Ribose 5-phosphate (R01054, EC 3.6.1.13, 3.6.1.-). Catalysed by ADP-ribose diphosphatase: MjAS7_1491.
- alpha-D-Ribose 1-phosphate <=> D-Ribose 5-phosphate (R01057, EC 5.4.2.2). Catalysed by phosphomannomutase / phosphoglucomutase: MjAS7_0809.
- XTP => Xanthosine 5'-phosphate. XTP + H2O <=> Xanthosine 5'-phosphate + Diphosphate (R02720, EC 3.6.1.66). Catalysed by XTP/dITP diphosphohydrolase: MjAS7_0518.
- dIDP <=> dITP. ATP + dIDP <=> ADP + dITP (R03530, EC 2.7.4.6). Catalysed by nucleoside-diphosphate kinase: MjAS7_0616.
- dITP => 2'-Deoxyinosine 5'-phosphate. dITP + H2O <=> 2'-Deoxyinosine 5'-phosphate + Diphosphate (R03531, EC 3.6.1.66). Catalysed by XTP/dITP diphosphohydrolase: MjAS7_0518.
- Sulfate => Adenylyl sulfate. ATP + Sulfate <=> Diphosphate + Adenylyl sulfate (R00529, EC 2.7.7.4). Catalysed by sulfate adenylyltransferase: MjAS7_1804.
- Adenylyl sulfate => P1,P4-Bis(5'-adenosyl)tetraphosphate. Adenylyl sulfate + ATP <=> Sulfate + P1,P4-Bis(5'-adenosyl)tetraphosphate (R01618, EC 2.7.7.53). Catalysed by ATP adenylyltransferase: MjAS7_0597.

The pathway described above: Purine metabolism - Metallosphaera javensis
KEGG pathway mjn00230
Class: Metabolism > Nucleotide metabolism

Modules complete in this genome
- Adenine ribonucleotide biosynthesis, IMP => ADP,ATP (M00049)
- Deoxyribonucleotide biosynthesis, ADP/GDP/CDP/UDP => dATP/dGTP/dCTP/dUTP (M00053)
- PRPP biosynthesis, ribose-5P => PRPP (M00005)
